# Nitrogen metabolism - Xanthomonas sp. SS
KEGG pathway xas00910
Organism: Xanthomonas sp. SS (Prokaryotes > Bacteria > other Gammaproteobacteria > Xanthomonas)
The steps and any description are KEGG's general ones. This genome's genes are matched to them by orthology.
Class: Metabolism > Energy metabolism

The biological process of the nitrogen cycle is a complex interplay among different microorganisms catalyzing different reactions, where nitrogen is found in various oxidation states ranging from +5 in nitrate to -3 in ammonia. The core nitrogen cycle involves four reduction pathways and two oxidation pathways. Nitrogen fixation is the process of reducing atmospheric molecular nitrogen to ammonia, a biologically useful reduced form incorporated into amino acids and other vital compounds. The ability of fixing atmospheric nitrogen by the nitrogenase enzyme complex is present in restricted prokaryotes (diazotrophs). The other reduction pathways are assimilatory nitrate reduction and dissimilatory nitrate reduction both for conversion to ammonia, and denitrification. Denitrification is a respiration in which nitrate or nitrite is reduced as a terminal electron acceptor under low oxygen or anoxic conditions, producing gaseous nitrogen compounds (N2, NO and N2O) to the atmosphere. The two oxidation pathways are nitrification and anaerobic ammonium oxidation (anammox). Nitrification is the oxidation of ammonia (NH3) with oxygen into nitrite followed by the oxidation of nitrite into nitrate. The first step is performed by ammonia-oxidizing microorganisms (e.g., Nitrosomonas and Nitrosococcus) and the second step by nitrite-oxidizing microorganisms (e.g., Nitrobacter). Anammox is a biochemical process of oxidizing ammonium (NH4+) into dinitrogen gas (N2) using nitrite as an electron acceptor. It occurs in the anammoxosome, a membrane bound compartment inside the cytoplasm, of anammox bacteria (e.g., Planctomycetes).

Assimilatory nitrate reduction, nitrate => ammonia (module M00531, complete in this genome)
1) Nitrate <=> Nitrite. Nitrite + Acceptor + H2O <=> Nitrate + Reduced acceptor (R00798, EC 1.7.99.-). Catalysed by assimilatory nitrate reductase catalytic subunit: HEP74_00679.
2) Nitrite => Ammonia. Ammonia + 3 NAD+ + 2 H2O <=> Nitrite + 3 NADH + 3 H+ (R00787, EC 1.7.1.4). Catalysed by nitrite reductase [NAD(P)H] small subunit: HEP74_00678; nitrite reductase [NAD(P)H] large subunit: HEP74_00677. Alternatively: Ammonia + 3 NADP+ + 2 H2O <=> Nitrite + 3 NADPH + 3 H+ (R00789, EC 1.7.1.4). Catalysed by nitrite reductase [NAD(P)H] small subunit: HEP74_00678; nitrite reductase [NAD(P)H] large subunit: HEP74_00677.

Further reactions
* Ammonia => L-Glutamine. ATP + L-Glutamate + Ammonia <=> ADP + Orthophosphate + L-Glutamine (R00253, EC 6.3.1.2). Catalysed by glutamine synthetase: HEP74_00235, HEP74_01599, HEP74_01601.
* L-Glutamate <=> Ammonia. L-Glutamate + NAD+ + H2O <=> 2-Oxoglutarate + Ammonia + NADH + H+ (R00243, EC 1.4.1.2). Catalysed by glutamate dehydrogenase: HEP74_01863.
* L-Glutamate <=> Ammonia. L-Glutamate + NADP+ + H2O <=> 2-Oxoglutarate + Ammonia + NADPH + H+ (R00248, EC 1.4.1.13). Catalysed by glutamate synthase (NADPH) large chain: gltB (HEP74_00185); glutamate synthase (NADPH) small chain: HEP74_00184.
* L-Glutamine => L-Glutamate. 2 L-Glutamate + NADP+ <=> L-Glutamine + 2-Oxoglutarate + NADPH + H+ (R00114, EC 1.4.1.13). Catalysed by glutamate synthase (NADPH) large chain: gltB; glutamate synthase (NADPH) small chain: HEP74_00184.
* CO2 => HCO3-. HCO3- + H+ <=> CO2 + H2O (R10092, EC 4.2.1.1). Catalysed by carbonic anhydrase: HEP74_01562, HEP74_01875.
* 2-Nitropropane => Nitrite. Ethylnitronate + Oxygen + Reduced FMN <=> Acetaldehyde + Nitrite + FMN + H2O (R00025, EC 1.13.12.16). Catalysed by nitronate monooxygenase: HEP74_02843.

Other genes on the map
* HEP74_00676: NarK/NasA family nitrate transporter [K02575]

Modules complete in this genome
* Assimilatory nitrate reduction, nitrate => ammonia (M00531)
